Organism: Ananas comosus
Source: PineappleCyc enzyme list, placed on PMN pathways by enzyme name (computationally predicted pathway/genome database)

Reactions in order:
1. formaldehyde + a tetrahydrofolate => a 5,10-methylenetetrahydrofolate + H2O (EC 2.1.2; spontaneous)
2. a 5,10-methylenetetrahydrofolate + NADP+ <=> a 5,10-methenyltetrahydrofolate + NADPH (EC 1.5.1.5)
   enzyme: methylenetetrahydrofolate dehydrogenase, encoded by Aco000657, Aco006770, Aco009366
3. a 5,10-methenyltetrahydrofolate + H2O <=> an N10-formyltetrahydrofolate + H+ (EC 3.5.4.9)
   enzyme: methenyltetrahydrofolate cyclohydrolase, encoded by Aco000657, Aco006770, Aco009366
4. an N10-formyltetrahydrofolate + H2O => a tetrahydrofolate + formate + H+ (EC 3.5.1.10)
   enzyme: formyltetrahydrofolate deformylase, encoded by Aco012827, Aco016924

Genes (5): Aco000657, Aco006770, Aco009366, Aco012827, Aco016924

Pathway name: formaldehyde oxidation VII (THF pathway)

Identifier: PWY-7909
Pathway class: Formaldehyde Oxidation
Linked pathways: formate -> formate assimilation into 5,10-methylenetetrahydrofolate -> formate oxidation to CO2
Evidence in the reference record: computational
